Organism: Haemophilus influenzae 477, genome GCF_000931575.1 (Gammaproteobacteria); 40 of 67 orthologous groups of one pathway present.

- DusA, tRNA-dihydrouridine synthase (COG0042; EC 1.3.1.91): NTHI477_RS03590 (WP_006995627.1, 326 aa), NTHI477_RS06485 (WP_044332344.1, 310 aa), NTHI477_RS08590 (WP_038440476.1, 329 aa)
- MiaA, tRNA A37 N6-isopentenylltransferase MiaA (COG0324; EC 2.5.1.75): NTHI477_RS05420 (WP_005657728.1, 311 aa)
- MiaB, tRNA A37 methylthiotransferase MiaB (COG0621; EC 2.8.4.3): NTHI477_RS05170 (WP_005660726.1, 474 aa)
- TsaB, tRNA A37 threonylcarbamoyladenosine modification protein TsaB (COG1214): NTHI477_RS07440 (WP_044332672.1, 236 aa)
- TsaC, tRNA A37 threonylcarbamoyladenosine synthetase subunit TsaC/SUA5/YrdC (COG0009; EC 2.7.7.87): NTHI477_RS02640 (WP_005689272.1, 207 aa), NTHI477_RS08720 (WP_044333031.1, 183 aa)
- TsaD, tRNA A37 threonylcarbamoyltransferase TsaD (COG0533; EC 2.3.1.234): NTHI477_RS08135 (WP_005651947.1, 342 aa)
- TsaE, tRNA A37 threonylcarbamoyladenosine biosynthesis protein TsaE (COG0802): NTHI477_RS05405 (WP_005693857.1, 158 aa)
- TcdA, tRNA A37 threonylcarbamoyladenosine dehydratase (COG1179): NTHI477_RS05700 (WP_005668509.1, 256 aa)
- Bud32, tRNA A37 threonylcarbamoyltransferase component Bud32 (COG3642): NTHI477_RS00840 (WP_005662421.1, 242 aa)
- TrmB, tRNA G46 N7-methylase TrmB (COG0220; EC 2.1.1.33): NTHI477_RS05540 (WP_005689974.1, 517 aa), NTHI477_RS06855 (WP_005656330.1, 246 aa)
- TrmD, tRNA G37 N-methylase TrmD (COG0336; EC 2.1.1.228): NTHI477_RS06115 (WP_005658492.1, 246 aa)
- MnmA, tRNA U34 2-thiouridine synthase MnmA/TrmU, contains the PP-loop ATPase domain (COG0482; EC 2.8.1.13): NTHI477_RS05970 (WP_005660840.1, 383 aa)
- MnmC, tRNA U34 5-methylaminomethyl-2-thiouridine-forming methyltransferase MnmC (COG4121; EC 2.1.1.61): NTHI477_RS00605 (WP_044329906.1, 670 aa)
- MnmE, tRNA U34 5-carboxymethylaminomethyl modifying GTPase MnmE/TrmE (COG0486): NTHI477_RS03480 (WP_044330730.1, 452 aa)
- MnmG, tRNA U34 5-carboxymethylaminomethyl modifying enzyme MnmG/GidA (COG0445): NTHI477_RS08400 (WP_044332942.1, 629 aa)
- PcnB, tRNA nucleotidyltransferase/poly(A) polymerase (COG0617; EC 2.7.7.72): NTHI477_RS02320 (WP_042599652.1, 416 aa), NTHI477_RS05395 (WP_044333184.1, 452 aa)
- QueA, S-adenosylmethionine:tRNA-ribosyltransferase-isomerase (queuine synthetase) (COG0809; EC 2.4.99.17): NTHI477_RS06355 (WP_005660620.1, 363 aa)
- QueC, 7-cyano-7-deazaguanine synthase (queuosine biosynthesis) (COG0603; EC 6.3.4.20): NTHI477_RS02675 (WP_011272434.1, 227 aa)
- QueD, 6-pyruvoyl-tetrahydropterin synthase (COG0720; EC 4.1.2.50): NTHI477_RS02680 (WP_011272433.1, 141 aa)
- QueE, 7-carboxy-7-deazaguanine synthase NrdG/QueE (COG0602; EC:4.3.99.3): NTHI477_RS02685 (WP_005686506.1, 211 aa), NTHI477_RS02855 (WP_044330504.1, 155 aa)
- QueFC, NADPH-dependent 7-cyano-7-deazaguanine reductase QueF, C-terminal domain (COG0780; EC 1.7.1.13): NTHI477_RS01625 (WP_042593909.1, 279 aa)
- SpoU, tRNA G18 (ribose-2'-O)-methylase SpoU (COG0566; EC 2.1.1.34): NTHI477_RS04165 (WP_044331081.1, 246 aa), NTHI477_RS07610 (WP_005686886.1, 351 aa)
- TadA, tRNA(Arg) A34 adenosine deaminase TadA (COG0590; EC 3.5.4.33): NTHI477_RS03965 (WP_044331020.1, 173 aa)
- RluF, tRNA(Tyr)-35 pseudouridylate synthase RluF (COG1187): NTHI477_RS01990 (WP_038441057.1, 232 aa), NTHI477_RS02635 (WP_011272439.1, 357 aa), NTHI477_RS08890 (WP_044333071.1, 227 aa)
- Tgt, Queuine/archaeosine tRNA-ribosyltransferase (COG0343; EC 2.4.2.29): NTHI477_RS06350 (WP_005645731.1, 382 aa)
- TilS, tRNA(Ile)-lysidine synthase TilS/MesJ or tRNA-C32 2-thiocytidine synthase TtcA (COG0037; EC 6.3.4.19;EC 2.8.1.-): NTHI477_RS01440 (WP_038441151.1, 313 aa), NTHI477_RS07520 (WP_044332726.1, 430 aa)
- TmcA, tRNA(Met) C34 N-acetyltransferase TmcA (COG1444; EC 2.3.1.193): NTHI477_RS01930 (WP_044330238.1, 656 aa)
- Trm4, tRNA-C34 or C48 C5-methylase Trm4/Trm9 (COG0144; EC:2.1.1.229;EC 2.1.1.-): NTHI477_RS08515 (WP_044332970.1, 451 aa)
- Trm7, tRNA-C32/G34 (ribose-2'-O)-methylase Trm7 (COG0293; EC 2.1.1.205): NTHI477_RS00880 (WP_013525847.1, 209 aa)
- TrmA, tRNA/tmRNA/rRNA uracil-C5-methylase, TrmA/RlmC/RlmD family (COG2265; EC 2.1.1.35;EC 2.1.1.189;EC 2.1.1.190): NTHI477_RS03690 (WP_021034785.1, 391 aa), NTHI477_RS04230 (WP_005693197.1, 363 aa)
- TrmJ, tRNA-C32,U32 (ribose-2'-O)-methylase TrmJ or a related methyltransferase (COG0565; EC 2.1.1.200): NTHI477_RS07045 (WP_005654873.1, 241 aa)
- Dcm, tRNA-C38 C5-methylase DNMT2/TRDMT1 (COG0270; EC 2.1.1.204): NTHI477_RS01430 (WP_011272632.1, 318 aa), NTHI477_RS07370 (WP_044332648.1, 387 aa), NTHI477_RS09100 (WP_227410798.1, 53 aa)
- TapT, tRNA-U47 aminocarboxypropyltransferase TapT (COG1187; EC:2.5.1.25): NTHI477_RS01990 (WP_038441057.1, 232 aa), NTHI477_RS02635 (WP_011272439.1, 357 aa), NTHI477_RS08890 (WP_044333071.1, 227 aa)
- TrmL, tRNA(Leu) C34 or U34 (ribose-2'-O)-methylase TrmL, contains SPOUT domain (COG0219; EC 2.1.1.207): NTHI477_RS04640 (WP_005652354.1, 160 aa)
- TrmN6, tRNA1(Val) A37 N6-methylase TrmN6 (COG4123; EC 2.1.1.223): NTHI477_RS07605 (WP_005656441.1, 232 aa)
- TrmO, tRNA (Thr-GGU) A37 N6-methylase (COG1720; EC 2.1.1.-): NTHI477_RS08045 (WP_011272092.1, 239 aa)
- Trm14, tRNA-G6 N2-methylase Trm14 (COG0116; EC 2.1.1.256): NTHI477_RS05685 (WP_011271890.1, 711 aa)
- TruA, tRNA-U38,U39,U40 pseudouridine synthase TruA (COG0101; EC 5.4.99.12): NTHI477_RS02530 (WP_044330402.1, 269 aa)
- TruB, tRNA-U55 pseudouridine synthase TruB (COG0130; EC 5.4.99.25): NTHI477_RS01635 (WP_044330178.1, 306 aa)
- TruD, tRNA(Glu) U13 pseudouridine synthase TruD (COG0585; EC 5.4.99.27): NTHI477_RS08920 (WP_044333080.1, 339 aa)
Not found in this genome: MiaE (COG4445), Pcc1 (COG2892), Trm11 (COG1041), QueG (COG1600), CCA1 (COG1746), Cgi121 (COG1617), Gcd14 (COG2519), Pus10 (COG1258), SEN2 (COG1676), SelU (COG2603), Tan1 (COG1818), Thg1 (COG4021), TiaS (COG1571), TmcAL (COG1323), Trl1 (COG5324), Trm5 (COG2520), TrmFO (COG1206), CmoB (COG0500), CmoM (COG2227), TrmK (COG2384), TrmR (COG4122), TrmY (COG1901), Trm1 (COG1867), Trm10 (COG2419), Tyw1 (COG0731), Tyw3 (COG1590),  (COG2117)

Pathway or system: tRNA modification.
